UMP biosynthesis via salvage pathway in Micromonospora acroterricola

Class: Pyrimidine metabolism. Proteins placed by automatic annotation (unreviewed entries).

Sub-pathway: UMP from uracil
Step 1 of 1: uracil phosphoribosyltransferase (EC 2.4.2.9). Genes: DKT68_25230 (A0A317CZQ4)
  UMP + diphosphate = 5-phospho-alpha-D-ribose 1-diphosphate + uracil [RHEA:13017]
